Organism: Larkinella rosea. Proteins placed by automatic annotation (unreviewed entries).

Sub-pathway: sirohydrochlorin from precorrin-2
Step 1 of 1: precorrin-2 dehydrogenase (EC 1.3.1.76). Genes: EHT25_01420 (A0A3P1BZS5)
  precorrin-2 + NAD(+) = sirohydrochlorin + NADH + 2 H(+) [RHEA:15613]

Pathway: siroheme biosynthesis (porphyrin-containing compound metabolism) in Larkinella rosea.
